Pathway: Bacterial chemotaxis - Azospira inquinata
KEGG pathway aiq02030
Organism: Azospira inquinata (Prokaryotes > Bacteria > Betaproteobacteria > Azospira)
Genes are placed on KEGG's reference pathway by orthology. The organism may not use every step.
Only part of this genome's gene assignments is listed here.
Class: Cellular Processes > Cell motility

Interactions and regulation (reference wiring, genes placed by orthology)
Key: -> activation, -| inhibition, => induced expression, =| repressed expression, --- binding, -+- dissociation, ..> indirect effect, -/- lost interaction, ... state change.
Azoinq_03420 [cheA] group (Azoinq_03420 [cheA], Azoinq_08995 [cheA], Azoinq_09785 [cheA], Azoinq_11000 [cheA], Azoinq_11050 [cheA], Azoinq_13395 [cheA]) -> cheY group (cheY, Azoinq_01100 [cheY], Azoinq_03405 [cheY], Azoinq_04980 [cheY], Azoinq_08985 [cheY], Azoinq_09315 [cheY], Azoinq_09795 [cheY], Azoinq_10995 [cheY], Azoinq_13385 [cheY]); Azoinq_03445 [cheB]/Azoinq_11025 [cheB]; Azoinq_11030 [cheV]/Azoinq_11035 [cheV] (phosphorylation)
Azoinq_03445 [cheB]/Azoinq_11025 [cheB] -> Azoinq_00015 [mcp] group (Azoinq_00015 [mcp], Azoinq_00800 [mcp], Azoinq_03355 [mcp], Azoinq_03410 [mcp], Azoinq_03425 [mcp], Azoinq_03635 [mcp], Azoinq_03985 [mcp], Azoinq_05470 [mcp], Azoinq_05685 [mcp], Azoinq_07590 [mcp], Azoinq_08195 [mcp], Azoinq_08980 [mcp], Azoinq_09000 [mcp], Azoinq_09780 [mcp], Azoinq_09800 [mcp], Azoinq_09920 [mcp], Azoinq_10990 [mcp], Azoinq_11010 [mcp], Azoinq_12015 [mcp], Azoinq_13380 [mcp], Azoinq_13400 [mcp], Azoinq_13715 [mcp], Azoinq_13775 [mcp], Azoinq_13780 [mcp]); Azoinq_09845 [aer]/Azoinq_12290 [aer] (demethylation, inhibition)
Azoinq_09845 [aer]/Azoinq_12290 [aer] -> the complex of Azoinq_03430 [cheW] group (Azoinq_03430 [cheW], Azoinq_09005 [cheW], Azoinq_09775 [cheW], Azoinq_11005 [cheW], Azoinq_13405 [cheW]) + Azoinq_03420 [cheA] group
Azoinq_00015 [mcp] group -> the complex of Azoinq_03430 [cheW] group + Azoinq_03420 [cheA] group
cheY group ..> the complex of fliN + fliM + fliG
the complex of fliN + fliM + fliG ..> the complex of motA/Azoinq_11080 [motA] + motB/motD
cheD/Azoinq_03435 [cheD] -> Azoinq_00015 [mcp] group; Azoinq_09845 [aer]/Azoinq_12290 [aer]
Azoinq_03440 [cheR]/Azoinq_11015 [cheR] -> Azoinq_00015 [mcp] group; Azoinq_09845 [aer]/Azoinq_12290 [aer] (methylation, inhibition)
cheZ -| cheY group (dephosphorylation)
fliN -| cheY group (dephosphorylation)

Genes
Azoinq_03440: protein-glutamate O-methyltransferase CheR [K00575; EC 2.1.1.80]
Azoinq_11015: chemotaxis protein CheR [K00575; EC 2.1.1.80]
fliG (Azoinq_11220): flagellar motor switch protein FliG [K02410]
fliM (Azoinq_11190): flagellar motor switch protein FliM [K02416]
fliN (Azoinq_11185): flagellar motor switch protein FliN [K02417]
motA (Azoinq_10980): flagellar motor stator protein MotA [K02556]
Azoinq_11080: flagellar motor protein [K02556]
motB (Azoinq_10985): chemotaxis protein MotB [K02557]
motD (Azoinq_11085): chemotaxis protein MotB [K02557]
Azoinq_00015: methyl-accepting chemotaxis protein [K03406]
Azoinq_00800: cache domain-containing protein [K03406]
Azoinq_03355: methyl-accepting chemotaxis protein [K03406]
Azoinq_03410: chemotaxis protein [K03406]
Azoinq_03425: HAMP domain-containing protein [K03406]
Azoinq_03635: methyl-accepting chemotaxis protein [K03406]
Azoinq_03985: cache domain-containing protein [K03406]
Azoinq_05470: methyl-accepting chemotaxis protein [K03406]
Azoinq_05685: methyl-accepting chemotaxis protein [K03406]
Azoinq_07590: PAS domain-containing methyl-accepting chemotaxis protein [K03406]
Azoinq_08195: methyl-accepting chemotaxis protein [K03406]
Azoinq_08980: hypothetical protein [K03406]
Azoinq_09000: MCP four helix bundle domain-containing protein [K03406]
Azoinq_09780: MCP four helix bundle domain-containing protein [K03406]
Azoinq_09800: chemotaxis protein [K03406]
Azoinq_09920: methyl-accepting chemotaxis protein [K03406]
Azoinq_10990: chemotaxis protein [K03406]
Azoinq_11010: HAMP domain-containing protein [K03406]
Azoinq_12015: HAMP domain-containing protein [K03406]
Azoinq_13380: hypothetical protein [K03406]
Azoinq_13400: MCP four helix bundle domain-containing protein [K03406]
Azoinq_13715: cache domain-containing protein [K03406]
Azoinq_13775: methyl-accepting chemotaxis protein [K03406]
Azoinq_13780: methyl-accepting chemotaxis protein [K03406]
Azoinq_03420: chemotaxis protein CheA [K03407; EC 2.7.13.3]
Azoinq_08995: chemotaxis protein CheA [K03407; EC 2.7.13.3]
Azoinq_09785: chemotaxis protein CheA [K03407; EC 2.7.13.3]
Azoinq_11000: chemotaxis protein CheW [K03407; EC 2.7.13.3]
Azoinq_11050: chemotaxis protein CheA [K03407; EC 2.7.13.3]
Azoinq_13395: chemotaxis protein CheA [K03407; EC 2.7.13.3]
Azoinq_03430: chemotaxis protein CheW [K03408]
Azoinq_09005: purine-binding chemotaxis protein CheW [K03408]
Azoinq_09775: purine-binding chemotaxis protein CheW [K03408]
Azoinq_11005: chemotaxis protein CheW [K03408]
Azoinq_13405: purine-binding chemotaxis protein CheW [K03408]
Azoinq_03435: chemotaxis protein CheD [K03411; EC 3.5.1.44]
cheD (Azoinq_11020): chemoreceptor glutamine deamidase CheD [K03411; EC 3.5.1.44]
Azoinq_03445: chemotaxis response regulator protein-glutamate methylesterase [K03412; EC 3.1.1.61, 3.5.1.44]
Azoinq_11025: chemotaxis response regulator protein-glutamate methylesterase [K03412; EC 3.1.1.61, 3.5.1.44]
Azoinq_01100: response regulator [K03413]
Azoinq_03405: response regulator [K03413]
Azoinq_04980: response regulator [K03413]
Azoinq_08985: response regulator [K03413]
Azoinq_09315: response regulator [K03413]
Azoinq_09795: response regulator [K03413]
Azoinq_10995: response regulator [K03413]
cheY (Azoinq_11040): chemotaxis response regulator CheY [K03413]
Azoinq_13385: response regulator [K03413]
cheZ (Azoinq_11045): protein phosphatase CheZ [K03414]
Azoinq_11030: chemotaxis protein CheV [K03415]
Azoinq_11035: chemotaxis protein CheV [K03415]
Azoinq_09845: methyl-accepting chemotaxis protein [K03776]
Azoinq_12290: PAS domain-containing protein [K03776]
